GHSR
Organism: Equus caballus

Ligands in cell-cell communication lists:
GHRH: listed by ConnectomeDB2025; inferred from the human pair; PMID 19088192
GHRL: listed by ConnectomeDB2025; inferred from the human pair; PMID 10604470, 11227737, 11314756, 12907757, 15905359, 21402696
LEAP2: listed by ConnectomeDB2025; inferred from the human pair; PMID 29233536